4-aminobutanoate degradation in Moniliophthora roreri MCA 2997

Class: Amino-acid degradation. Proteins placed by automatic annotation (unreviewed entries).

Member: succinate-semialdehyde dehydrogenase (NAD(+)) (EC 1.2.1.24); succinate-semialdehyde dehydrogenase [NAD(P)(+)] (EC 1.2.1.16); succinate-semialdehyde dehydrogenase (NADP(+)) (EC 1.2.1.79). Genes: Moror_8370 (V2XNT6)
  succinate semialdehyde + NAD(+) + H2O = succinate + NADH + 2 H(+) [RHEA:13217]
  succinate semialdehyde + NADP(+) + H2O = succinate + NADPH + 2 H(+) [RHEA:13213]
